Energy Metabolism in Syntrophomonas palmitatica JCM 14374
Subsystem of EMBL GEMs Syntrophomonas palmitatica JCM 14374, a genome-scale metabolic model of Syntrophomonas palmitatica JCM 14374. It holds 4 reactions and 6 genes.
The model file names no subsystems; reactions are grouped by the subsystem or pathway that their identifiers have in BiGG, VMH, KEGG or MetaCyc, so a group may be only a fragment of its pathway.

1. Quinon:iron(III) oxidoreductase
   2 Fe3+ [extracellular space] + Ubiquinol [cytosol] -> 2 Fe2+ [extracellular space] + 2 H+ [extracellular space] + Ubiquinone [cytosol]

2. NAD:FAD oxidoreductase
   FADH2 + 2 NAD+ + Ferredoxin (reduced form 4:2) <-> FAD + 2 NADH + Ferredoxin (oxidized form 4:2)  (cytosol)
   Genes: WP_054694119.1 and WP_083454017.1

3. NADH dehydrogenase
   3 H+ [cytosol] + NADH [cytosol] + Ubiquinone [cytosol] -> NAD+ [cytosol] + 2 H+ [extracellular space] + Ubiquinol [cytosol]
   Genes: WP_054696605.1 or WP_054696827.1 or WP_054698037.1

4. Succinate dehydrogenase cytochrome b
   FADH2 + Ubiquinone -> FAD + Ubiquinol  (cytosol)
   Genes: WP_054697264.1

Genes: WP_054694119.1, WP_083454017.1, WP_054696605.1, WP_054696827.1, WP_054698037.1, WP_054697264.1